EMBL GEMs Rhizobium rubi NBRC 13261, a genome-scale metabolic model of Rhizobium rubi NBRC 13261: subsystems with one or two reactions
The model file names no subsystems; reactions are grouped by the subsystem or pathway that their identifiers have in BiGG, VMH, KEGG or MetaCyc, so a group may be only a fragment of its pathway.

1. R Propane 1 2 diol dehydratase
   (R)-Propane-1,2-diol -> H2O + Propanal  (cytosol)
2. Methylmalonate-semialdehyde dehydrogenase (propanol), EC 1.2.1.87
   CoA + NAD+ + Propanal <-> H+ + NADH + Propanoyl-CoA  (cytosol)
   Genes: WP_045230074.1
Subsystem: 1 2 Propanediol Catabolism

1. 3-oxoadipyl-CoA thiolase, EC 2.3.1.174
   CoA + 3-Oxoadipyl-CoA -> Acetyl-CoA + Succinyl-CoA  (cytosol)
   Genes: WP_045229643.1 or WP_045230890.1
Subsystem: Benzoate degradation

1. 4-Aminobutyraldehyde:NAD+ oxidoreductase, EC 1.2.1.3
   4-Aminobutanal + H2O + NADP+ -> 4-Aminobutanoate + 2 H+ + NADPH  (cytosol)
   Genes: WP_045228681.1
Subsystem: Urea cycle and metabolism of amino groups

1. Acetolactate decarboxylase, EC 4.1.1.5
   (S)-2-Acetolactate + H+ -> CO2 + R Acetoin  (cytosol)
Subsystem: Carbohydrate Metabolism

1. Acyl-CoA dehydrogenase (butanoyl-CoA), EC 1.3.99.2
   Crotonoyl-CoA + H+ + NADH -> Butanoyl-CoA + NAD+  (cytosol)
   Genes: WP_045232224.1 or WP_045232478.1 or WP_045232655.1 or WP_045232656.1
2. Acyl-CoA dehydrogenase (hexanoyl-CoA), EC 1.3.1.44
   H+ + Trans-Hex-2-enoyl-CoA + NADH -> Hexanoyl-CoA (n-C6:0CoA) + NAD+  (cytosol)
   Genes: WP_045232478.1 or WP_045232655.1
Subsystem: Fatty Acid Degradation

1. [acyl-carrier-protein] phosphodiesterase, EC 3.1.4.14
   Acyl carrier protein + H2O -> Apoprotein + H+ + Pantetheine 4'-phosphate  (cytosol)
   Genes: WP_045229465.1
Subsystem: Vitamins & Cofactor Biosynthesis

1. Adenylate kinase (Inorganic triphosphate), EC 2.7.4.3
   AMP + Inorganic triphosphate <-> ADP + Diphosphate  (cytosol)
   Genes: WP_045230763.1
2. CTP synthase  NH3, EC 6.3.4.2
   ATP + Ammonium + UTP -> ADP + CTP + 2 H+ + Phosphate  (cytosol)
   Genes: WP_045230555.1
Subsystem: Nucleotide Metabolism

1. 4 amino 5 hydroxymethyl 2 methylpyrimidine synthetase
   5-amino-1-(5-phospho-D-ribosyl)imidazole + H2O -> 4-Amino-5-hydroxymethyl-2-methylpyrimidine + Glycolaldehyde + 0.5 O2 + Phosphate  (cytosol)
   Genes: WP_045230812.1
Subsystem: Coenzymes and prosthetic groups

1. Phosphoribosylaminoimidazole carboxylase  ATP dependent
   5-amino-1-(5-phospho-D-ribosyl)imidazole + ATP + CO2 + H2O -> 5-amino-1-(5-phospho-D-ribosyl)imidazole-4-carboxylate + ADP + 2 H+ + Phosphate  (cytosol)
   Genes: WP_045228417.1 and WP_081879961.1
Subsystem: Purine metabolism (De novo)

1. D-alanine transaminase, EC 2.6.1.21
   2-Oxoglutarate + D-Alanine <-> D-Glutamate + Pyruvate  (cytosol)
   Genes: WP_045229295.1
Subsystem: Stickland Reaction

1. Peroxidase (multiple substrates), EC 1.11.1.7
   Hydrogen peroxide + Methanol -> Formaldehyde + 2 H2O  (cytosol)
   Genes: WP_045229530.1
2. Aldehyde dehydrogenase  formaldehyde  NAD, EC 1.2.1.46
   Formaldehyde + H2O + NAD+ -> Formate + 2 H+ + NADH  (cytosol)
   Genes: WP_045228790.1 or WP_045229546.1 or WP_045230295.1
Subsystem: Redox Metabolism

1. Betaine-aldehyde dehydrogenase, EC 1.2.1.8
   Betaine aldehyde + H2O + NAD+ -> Glycine betaine + 2 H+ + NADH  (cytosol)
   Genes: WP_045231380.1
Subsystem: Glycine, serine and threonine metabolism

1. Betaine-aldehyde dehydrogenase, EC 1.2.1.8
   Betaine aldehyde + H2O + NADP+ -> Glycine betaine + 2 H+ + NADPH  (cytosol)
   Genes: WP_045231380.1
2. CHOLINE-SULFATASE-RXN, EC 3.1.6.6
   H2O + Choline sulfate -> Choline + H+ + Sulfate  (cytosol)
   Genes: WP_045229307.1
Subsystem: Alternate Carbon and Nitrogen source, Amines and Polyamines Metabolism

1. Beta-glucosidase, EC 3.2.1.74
   H2O + Cellobiose -> 2 D-Glucose  (cytosol)
   Genes: WP_045232288.1
2. Alpha glucosidase, EC 3.2.1.20
   H2O + Maltose -> 2 D-Glucose  (cytosol)
   Genes: WP_045228763.1 or WP_045229780.1
Subsystem: Starch and sucrose metabolism

1. Cellobiose phosphorylase, EC 2.4.1.20
   Phosphate + Cellobiose <-> D-Glucose 1-phosphate + D-Glucose  (cytosol)
   Genes: WP_045230917.1
Subsystem: Cellulose Metabolism

1. Choline dehydrogenase  FAD dependent, EC 1.1.99.1
   Choline + FAD -> Betaine aldehyde + FADH2  (cytosol)
   Genes: WP_045228799.1
Subsystem: Other function

1. Dihydroneopterin aldolase
   Dihydroneopterin -> Glycolaldehyde + 2 Amino 4 hydroxy 6 hydroxymethyl 7 8 dihydropteridine  (cytosol)
   Genes: WP_045230402.1 or WP_045230611.1
2. Dihydropteroate synthase
   4-Aminobenzoate + 2 Amino 4 hydroxy 6 hydroxymethyl 7 8 dihydropteridine -> Dihydropteroate + H2O  (cytosol)
   Genes: WP_081880057.1
Subsystem: Folate biosynthesis

1. GTP cyclohydrolase II
   GTP + 3 H2O -> Formate + 2 H+ + Diphosphate + 2 5 Diamino 6 hydroxy 4 5 phosphoribosylamino pyrimidine  (cytosol)
   Genes: WP_045229681.1 or WP_045231357.1
2. Diaminohydroxyphosphoribosylaminopyrimidine deaminase
   H+ + H2O + 2 5 Diamino 6 hydroxy 4 5 phosphoribosylamino pyrimidine -> 5-Amino-6-(5'-phosphoribosylamino)uracil + Ammonium  (cytosol)
   Genes: WP_045228944.1 or WP_081879987.1
Subsystem: Riboflavin metabolism

1. FAS200
   3 H+ + Malonyl-CoA + 2 NADPH + Octadecanoate (n-C18:0) -> CO2 + CoA + H2O + 2 NADP+ + Arachidic acid  (cytosol)
Subsystem: Fatty Acid Metabolism

1. Fatty acid biosynthesis (n-C20:0)
   3 H+ + Malonyl-[acyl-carrier protein] + 2 NADPH + Octadecanoyl-ACP (n-C18:0ACP) -> Acyl carrier protein + CO2 + H2O + 2 NADP+ + Eicosanoyl-ACP (n-C20:0)  (cytosol)
Subsystem: Fatty acid synthesis

1. Formate dehydrogenase, EC 1.2.1.2
   Formate + NAD+ -> CO2 + NADH  (cytosol)
   Genes: WP_045230423.1 and WP_045230840.1
Subsystem: Methane metabolism

1. Formate Dehydrogenase(Ferredoxin dependent)
   CO2 + H+ + Ferredoxin (reduced form 4:2) -> Formate + Ferredoxin (oxidized form 4:2)  (cytosol)
   Genes: WP_081880168.1
Subsystem: Wood Ljungadhl Pathway

1. FMN reductase  NADPH dependent
   FMN + H+ + NADPH -> NADP+ + Flavin mononucleotide reduced  (cytosol)
   Genes: WP_045232240.1
Subsystem: Membrane bioenergetics

1. GADktpp, EC 1.1.99.3
   FAD [cytosol] + D-Gluconate [periplasm] <-> FADH2 [cytosol] + 2-Dehydro-D-gluconate [periplasm]
   Genes: WP_045231242.1 and WP_045232397.1
Subsystem: Glycolysis

1. D-galactarte transport via proton symport, reversible
   D-Galactarate [extracellular space] + H+ [extracellular space] <-> D-Galactarate [cytosol] + H+ [cytosol]
Subsystem: Putative Transporters

1. Glucan hydrolysis by beta-1,4- and beta-1,3 glucosidase
   3 H2O + Beta-1,3/1,4-glucan (Barley, n=4, Glc beta1->3,4 Glc) -> 4 D-Glucose  (cytosol)
   Genes: WP_045232288.1
2. Glucan hydrolysis by beta-1,4- and beta-1,3 glucosidase
   5 H2O + Beta-1,3/1,4-glucan (Barley, n=6, Glc beta1->3,4 Glc) -> 6 D-Glucose  (cytosol)
   Genes: WP_045232288.1
Subsystem: Glucan Metabolism

1. Glycolate dehydrogenase (NAD), EC 1.1.1.79
   Glyoxylate + H+ + NADH -> Glycolate + NAD+  (cytosol)
   Genes: WP_045228344.1 or WP_045229548.1
2. Glycolate dehydrogenase (NADP), EC 1.1.1.79
   Glyoxylate + H+ + NADPH -> Glycolate + NADP+  (cytosol)
   Genes: WP_045228344.1 or WP_045229548.1
Subsystem: Glyoxylate Metabolism

1. Glyoxalase I; Ni-dependent, EC 4.4.1.5
   (R)-S-Lactoylglutathione <-> Reduced glutathione + Methylglyoxal  (cytosol)
   Genes: WP_045229021.1
Subsystem: Calvin cycle/Pentose phosphate pathway

1. Gnnuc, EC 3.2.2.8
   Guanosine + H2O -> Guanine + D-Ribose  (cytosol)
   Genes: WP_045230113.1
Subsystem: Purine metabolism

1. Potassium transport out via proton antiport
   Potassium [cytosol] + H+ [extracellular space] -> H+ [cytosol] + Potassium [extracellular space]
   Genes: WP_045229837.1 or WP_045229841.1 or WP_045231216.1 or WP_045231219.1 or WP_045231220.1 or WP_045231221.1
Subsystem: Channel-type facilitator

1. Laminaribiase
   H2O + Laminaribiose -> 2 D-Glucose  (cytosol)
   Genes: WP_045232288.1
Subsystem: Laminarine Metabolism

1. Myo Inositol 1 phosphate synthase, EC 5.5.1.4
   D-Glucose 6-phosphate -> 1D-myo-Inositol 1-phosphate  (cytosol)
   Genes: WP_045228805.1 or WP_045230828.1
Subsystem: Inositol phosphate metabolism

1. Methylmalonate-semialdehyde dehydrogenase (malonic semialdehyde), EC 1.2.1.27
   CoA + Malonate semialdehyde + NAD+ -> Acetyl-CoA + CO2 + NADH  (cytosol)
   Genes: WP_045230074.1
Subsystem: Inositol Metabolism

1. MOTS
   Maltoheptaose -> Maltooligosyltrehalose  (cytosol)
   Genes: WP_045229557.1
2. MOTH
   H2O + Maltooligosyltrehalose -> Maltopentaose + Trehalose  (cytosol)
Subsystem: Sugar Metabolism

1. NAPRTase, EC 2.4.2.11
   H+ + Nicotinate + 5-Phospho-alpha-D-ribose 1-diphosphate -> Nicotinate D-ribonucleotide + Diphosphate  (cytosol)
   Genes: WP_045230068.1
Subsystem: Nicotinate and nicotinamide metabolism

1. Ammomnium proton dissociation
   H+ + Ammonia <-> Ammonium  (cytosol)
   Genes: none (spontaneous)
Subsystem: Other

1. Nucleoside-triphosphatase (ATP), EC 3.6.4.9
   ATP + H2O -> ADP + H+ + Phosphate  (cytosol)
   Genes: WP_045228485.1 or WP_045230195.1 or WP_045232742.1 or WP_081880118.1
2. ATP maintenance requirement, EC 3.6.1.15, 3.6.1.3, 3.6.1.5
   ATP + H2O -> ADP + H+ + Phosphate  (cytosol)
   Genes: none (spontaneous)
Subsystem: Biomass and maintenance functions

1. 5-Oxoproline amidohydrolase (ATP-hydrolysing) (ir), EC 3.5.2.9
   ATP + 2 H2O + 5-Oxoproline -> ADP + L-Glutamate + H+ + Phosphate  (cytosol)
   Genes: WP_045229416.1 or WP_045229662.1
Subsystem: Glutathione metabolism

1. Pyruvate dehydrogenase (lipoamide), EC 1.2.4.1
   H+ + Pyruvate + Lipoamide -> CO2 + S-Acetyldihydrolipoamide  (cytosol)
   Genes: WP_045230433.1
2. Pyruvate dehydrogenase (dihydrolipoamide) reversible, EC 2.3.1.12
   CoA + S-Acetyldihydrolipoamide <-> Acetyl-CoA + Dihydrolipoamide  (cytosol)
Subsystem: Gluconeogenesis

1. Propionyl-CoA carboxylase, EC 6.4.1.3
   ATP + Bicarbonate + Propanoyl-CoA -> ADP + H+ + (S)-Methylmalonyl-CoA + Phosphate  (cytosol)
   Genes: WP_045229297.1
Subsystem: Propanoate metabolism

1. Polyphosphate kinase
   ATP + Diphosphate -> ADP + Inorganic triphosphate  (cytosol)
   Genes: WP_045229942.1 or WP_045231869.1
2. Polyphosphate kinase
   ATP + Phosphate -> ADP + Diphosphate  (cytosol)
   Genes: WP_045229942.1
Subsystem: Respiration

1. Pyridoxine oxidase, EC 1.4.3.5
   O2 + Pyridoxine -> Hydrogen peroxide + Pyridoxal  (cytosol)
   Genes: WP_045231351.1
Subsystem: Vitamin B6 metabolism

1. Raffinose hydrolyzing enzyme, EC 3.2.1.26
   H2O + Raffinose -> D-Fructose + Melibiose  (cytosol)
   Genes: WP_045231186.1
Subsystem: Raffinose Metabolism

1. Raffinose hydrolase, EC 3.2.1.26
   H2O + Raffinose -> D-Fructose + Melibiose  (periplasm)
   Genes: WP_045231186.1
Subsystem: Alternate Carbon source

1. D-sorbitol transport via PEP:Pyr PTS
   Phosphoenolpyruvate [cytosol] + D-Sorbitol [extracellular space] -> Pyruvate [cytosol] + D-Sorbitol 6-phosphate [cytosol]
Subsystem: PEP-dependent transporter

1. D sorbitol transport in via proton symport
   H+ [extracellular space] + D-Sorbitol [extracellular space] -> H+ [cytosol] + D-Sorbitol [cytosol]
Subsystem: Secondary transporters

1. Sucrose phosphate synthase, EC 2.4.1.14
   D-Fructose 6-phosphate + UDPglucose -> H+ + Sucrose 6-phosphate + UDP  (cytosol)
   Genes: WP_045229751.1
2. Sucrose-phosphate phosphatase, EC 3.1.3.24
   H2O + Sucrose 6-phosphate -> Phosphate + Sucrose  (cytosol)
   Genes: WP_045229752.1
Subsystem: Glycogen and sucrose metabolism

1. Serine-pyruvate aminotransferase, EC 2.6.1.51
   Pyruvate + L-Serine <-> L-Alanine + Hydroxypyruvate  (cytosol)
   Genes: WP_045229521.1
Subsystem: Alanine, aspartate and glutamate metabolism

1. Succinyl-coA reductase (NADPH), EC 1.2.1.76
   H+ + NADPH + Succinyl-CoA <-> CoA + NADP+ + Succinic semialdehyde  (cytosol)
   Genes: WP_045229544.1
Subsystem: Oxidoreduction of electron transfer metabolites

1. Succinate transport via ABC system
   ATP [cytosol] + H2O [cytosol] + Succinate [extracellular space] -> ADP [cytosol] + H+ [cytosol] + Phosphate [cytosol] + Succinate [cytosol]
   Genes: WP_045232310.1
Subsystem: SUCC transport

1. Hydrogen peroxide reductase (thioredoxin), EC 1.11.1.16
   Hydrogen peroxide + Reduced thioredoxin -> 2 H2O + Oxidized thioredoxin  (cytosol)
   Genes: (WP_045229506.1 and WP_045230309.1) or (WP_045230309.1 and WP_045231059.1)
Subsystem: Cofactor and Prosthetic Group Metabolism

1. Thiaminase, EC 3.5.99.2
   H2O + Thiamin -> 4-Amino-5-hydroxymethyl-2-methylpyrimidine + 4-Methyl-5-(2-hydroxyethyl)-thiazole + H+  (cytosol)
Subsystem: Thiamine metabolism

1. Tryptophan transaminase, EC 2.6.1.27
   2-Oxoglutarate + L-Tryptophan <-> L-Glutamate + Indolepyruvate  (cytosol)
   Genes: WP_045229581.1 or WP_045229845.1 or WP_045230300.1
Subsystem: Tryptophan metabolism

1. Urease, EC 3.5.1.5
   2 H+ + H2O + Urea -> CO2 + 2 Ammonium  (cytosol)
   Genes: WP_045228552.1 and WP_045228554.1 and WP_045228555.1
Subsystem: UREA CYCLE

1. Urea transport via ABC system (periplasm)
   ATP [cytosol] + H2O [cytosol] + Urea [periplasm] -> ADP [cytosol] + H+ [cytosol] + Phosphate [cytosol] + Urea [cytosol]
   Genes: WP_045228545.1 and WP_045228546.1 and WP_045228547.1 and WP_045228548.1 and WP_045228550.1
Subsystem: Transport, ABC system